93222.14 (emmamglass/ProbioticsAndWomensHealth): Naphthalene degradation
Organism: Pandoraea sputorum
12 reactions and 20 genes.
The model file names no subsystems; reactions are grouped by the subsystem or pathway that their identifiers have in BiGG, VMH, KEGG or MetaCyc, so a group may be only a fragment of its pathway.
Gene identifiers with a prefix, such as nar:Saro_3869, appear to be sequence matches in KEGG and can belong to other species.

reaction | equation | compartment | EC | gene rule | PMID
2-hydroxy-2H-chromene-2-carboxylate-(3E)-4-(2-hydroxyphenyl)-2-oxobut-3-enoate isomerase | trans-O-Hydroxybenzylidenepyruvate -> 2-Hydroxychromene-2-carboxylate | cytosol | 5.3.99.-, 5.99.1.4 | nar:Saro_3869 or maad:AZF01_18320 | -
Salicylate,Nadh:Oxygen Oxidoreductase (1-Hydroxylating,Decarboxylating) | m-Cresotic acid + NADH + O2 + 2 H+ -> 4-Methylcatechol + H2O + NAD + CO2 | cytosol | 1.14.13.1 | cup:BKK80_09605 or pspu:NA29_22380 or sld:T261_2093 | -
Salicylate,Nadh:Oxygen Oxidoreductase (1-Hydroxylating,Decarboxylating) | 3-Methylsalicylate + NADH + O2 + 2 H+ -> 3-Methylcatechol + H2O + NAD + CO2 | cytosol | 1.14.13.1 | cup:BKK80_09605 or pspu:NA29_22380 or sld:T261_2093 | -
Salicylate,Nadh:Oxygen Oxidoreductase (1-Hydroxylating,Decarboxylating) | 4-Hydroxymethylsalicylate + NADH + O2 + 2 H+ -> 4-Hydroxymethylcatechol + H2O + NAD + CO2 | cytosol | 1.14.13.1 | cup:BKK80_09605 or pspu:NA29_22380 or sld:T261_2093 | -
rxn07523 | NADH + O2 + H+ + SALC -> Gentisate + H2O + NAD | cytosol | 1.14.13.-, 1.14.13.172 | pspu:NA29_24085 or pspu:NA29_24090 or pspu:NA29_24095 or pspu:NA29_24080 | -
Salicylate,Nadph:Oxygen Oxidoreductase (5-Hydroxylating) | NADPH + O2 + H+ + SALC -> H2O + NADP + Gentisate | cytosol | 1.14.13.- | pspu:NA29_24085 or pspu:NA29_24090 or pspu:NA29_24095 or pspu:NA29_24080 | -
Alcohol:Nad+ Oxidoreductase | (2-Naphthyl)methanol + NAD <-> 2-Naphthaldehyde + NADH + H+ | cytosol | 1.1.1.1 | rme:Rmet_4943 or pspu:NA29_00220 or reh:H16_B0517 or pspu:NA29_01940 or reh:H16_B1699 or jar:G7057_08870 or cpra:CPter91_4523 or pspu:NA29_16180 or std:SPPN_10495 or trb:HB776_18375 or rpe:RPE_2019 | -
1-Hydroxymethylnaphthalene:Nad+ Oxidoreductase | 1-Naphthalenemethanol + NAD <-> 1-Naphthaldehyde + NADH + H+ | cytosol | 1.1.1.1 | rme:Rmet_4943 or pspu:NA29_00220 or reh:H16_B0517 or pspu:NA29_01940 or reh:H16_B1699 or jar:G7057_08870 or cpra:CPter91_4523 or pspu:NA29_16180 or std:SPPN_10495 or trb:HB776_18375 or rpe:RPE_2019 | -
naphthalene,NADH:oxygen oxidoreductase (1,2-hydroxylating) | 2-Methylnaphthalene + NADH + O2 + H+ -> cis-1,2-Dihydroxy-1,2-dihydro-7-methylnaphthalene + NAD | cytosol | 1.14.12.12 | pspu:NA29_24095 or pspu:NA29_24080 | -
naphthalene,NADH:oxygen oxidoreductase (1,2-hydroxylating) | 1-Methylnaphthalene + NADH + O2 + H+ -> cis-1,2-Dihydroxy-1,2-dihydro-8-methylnaphthalene + NAD | cytosol | 1.14.12.12 | pspu:NA29_24095 or pspu:NA29_24080 | -
naphthalene,NADH:oxygen oxidoreductase (1,2-hydroxylating) | NADH + O2 + H+ + (2-Naphthyl)methanol -> cis-1,2-Dihydroxy-1,2-dihydro-7-hydroxymethylnaphthalene + NAD | cytosol | 1.14.12.12 | pspu:NA29_24095 or pspu:NA29_24080 | -
naphthalene,NADH:oxygen oxidoreductase (1,2-hydroxylating) | Naphthalene + NADH + O2 + H+ -> cis-1,2-Dihydronaphthalene-1,2-diol + NAD | cytosol | 1.14.12.12 | pspu:NA29_24095 or pspu:NA29_24080 | -